Organism: Physcomitrium patens
Source: MapMan bin assignment (PLAZA 5.0)

Genes assigned to this bin (4):
Pp3c4_6722 Pp3c4_6720 LOC112285923 LOC112289805

MapMan bin: Protein homeostasis > ubiquitin-proteasome system > membrane-associated protein degradation > ER-associated protein degradation (ERAD) > delivery to proteasome > ubiquitin shuttling factor (DSK2)
Identifier: 19.2.4.2.4.3
Parent bin: Protein homeostasis > ubiquitin-proteasome system > membrane-associated protein degradation > ER-associated protein degradation (ERAD) > delivery to proteasome
